Organism: Methanosarcina horonobensis HB-1 = JCM 15518. Proteins placed by automatic annotation (unreviewed entries).

Sub-pathway: chorismate from D-erythrose 4-phosphate and phosphoenolpyruvate
Step 3 of 7: 3-dehydroquinate dehydratase (EC 4.2.1.10). Genes: aroD (MSHOH_0048, A0A0E3S7M1)
  3-dehydroquinate = 3-dehydroshikimate + H2O [RHEA:21096]
Step 4 of 7: shikimate dehydrogenase (NADP(+)) (EC 1.1.1.25). Genes: aroE (MSHOH_0047, A0A0E3WTG5)
  shikimate + NADP(+) = 3-dehydroshikimate + NADPH + H(+) [RHEA:17737]
Step 5 of 7: shikimate kinase (EC 2.7.1.71). Genes: aroK (MSHOH_2959, A0A0E3SGG0)
  shikimate + ATP = 3-phosphoshikimate + ADP + H(+) [RHEA:13121]
Step 6 of 7: 3-phosphoshikimate 1-carboxyvinyltransferase (EC 2.5.1.19). Genes: aroA (MSHOH_0086, A0A0E3S5W2)
  3-phosphoshikimate + phosphoenolpyruvate = 5-O-(1-carboxyvinyl)-3-phosphoshikimate + phosphate [RHEA:21256]
Step 7 of 7: chorismate synthase (EC 4.2.3.5). Genes: aroC (MSHOH_3667, A0A0E3WWS3)
  5-O-(1-carboxyvinyl)-3-phosphoshikimate = chorismate + phosphate [RHEA:21020]

Pathway: chorismate biosynthesis (metabolic intermediate biosynthesis) in Methanosarcina horonobensis HB-1 = JCM 15518.
